Path2Models BMID000000140883: Folate biosynthesis
Organism: Methanopyrus kandleri (strain AV19 / DSM 6324 / JCM 9639 / NBRC 100938)
2 reactions and 3 genes.
The model assigns no subsystems; reactions are grouped by the KEGG pathway of their KEGG reaction, so a group may be only a fragment of its pathway. Arrows are two-way because the pipeline did not curate directions.

1. GTP 8,9-lyase (cyclic pyranopterin monophosphate-forming) (MNXR61132_i), EC 4.1.99.18
   H2O + GTP <=> diphosphate(3-) + cyclic pyranopterin monophosphate hydrate  (intracellular)
   Genes: moaC [MK0554] or moaA [MK1540]

2. 7-carboxy-7-carbaguanine:ammonia ligase (ADP-forming) (MNXR19155_i), EC 6.3.4.20
   H(+) + H2O + 7-cyano-7-deazaguanine + ADP + phosphate <=> NH4(+) + ATP + 7-carboxy-7-deazaguanine  (intracellular)
   Genes: MK_RS05640 [MK1065]

Genes: moaC, moaA, MK_RS05640